Pathway: Folate biosynthesis - Spiribacter salinus
KEGG pathway ssal00790
Organism: Spiribacter salinus (Prokaryotes > Bacteria > other Gammaproteobacteria > Spiribacter)
Genes are placed on KEGG's reference pathway by orthology. The organism may not use every step.
Class: Metabolism > Metabolism of cofactors and vitamins

[Molybdenum cofactor biosynthesis, GTP => molybdenum cofactor (module M00880, complete in this genome)]
Step 1: GTP => (8S)-3',8-Cyclo-7,8-dihydroguanosine 5'-triphosphate. GTP + S-Adenosyl-L-methionine + Reduced acceptor <=> (8S)-3',8-Cyclo-7,8-dihydroguanosine 5'-triphosphate + 5'-Deoxyadenosine + L-Methionine + Acceptor (R09394, EC 4.1.99.22). Catalysed by GTP 3',8-cyclase: moaA (SPISAL_00230).
Step 2: (8S)-3',8-Cyclo-7,8-dihydroguanosine 5'-triphosphate => Precursor Z. (8S)-3',8-Cyclo-7,8-dihydroguanosine 5'-triphosphate + H2O <=> Precursor Z + Diphosphate (R11372, EC 4.6.1.17). Catalysed by cyclic pyranopterin monophosphate synthase: SPISAL_04210.
Step 3: Precursor Z => Molybdopterin. Precursor Z + 2 Thiocarboxy-[sulfur-carrier protein] <=> Molybdopterin + 2 Sulfur-carrier protein (R09395, EC 2.8.1.12). Catalysed by molybdopterin synthase catalytic subunit: SPISAL_00225.
Step 4: Molybdopterin => Adenylated molybdopterin. ATP + Molybdopterin <=> Diphosphate + Adenylated molybdopterin (R09726, EC 2.7.7.75). Catalysed by molybdopterin adenylyltransferase: SPISAL_01725.
Step 5: Adenylated molybdopterin => Molybdoenzyme molybdenum cofactor. Adenylated molybdopterin + Molybdate <=> Molybdoenzyme molybdenum cofactor + AMP + H2O (R09735, EC 2.10.1.1). Catalysed by molybdopterin molybdotransferase: SPISAL_00235.

[Tetrahydrofolate biosynthesis, GTP => THF (module M00126, partly present)]
Step 1: GTP => Formamidopyrimidine nucleoside triphosphate. GTP + H2O <=> Formamidopyrimidine nucleoside triphosphate (R00428, EC 3.5.4.16). Catalysed by GTP cyclohydrolase IA: SPISAL_08005.
Step 2: Formamidopyrimidine nucleoside triphosphate => 2,5-Diaminopyrimidine nucleoside triphosphate. Formamidopyrimidine nucleoside triphosphate + H2O <=> 2,5-Diaminopyrimidine nucleoside triphosphate + Formate (R05046, EC 3.5.4.16). Catalysed by GTP cyclohydrolase IA: SPISAL_08005.
Step 3: 2,5-Diaminopyrimidine nucleoside triphosphate <=> 2,5-Diamino-6-(5'-triphosphoryl-3',4'-trihydroxy-2'-oxopentyl)-amino-4-oxopyrimidine (R05048, EC 3.5.4.16). Catalysed by GTP cyclohydrolase IA: SPISAL_08005.
Step 4: 2,5-Diamino-6-(5'-triphosphoryl-3',4'-trihydroxy-2'-oxopentyl)-amino-4-oxopyrimidine => 7,8-Dihydroneopterin 3'-triphosphate. 7,8-Dihydroneopterin 3'-triphosphate + H2O <=> 2,5-Diamino-6-(5'-triphosphoryl-3',4'-trihydroxy-2'-oxopentyl)-amino-4-oxopyrimidine (R04639, EC 3.5.4.16). Catalysed by GTP cyclohydrolase IA: SPISAL_08005.
Step 5: 7,8-Dihydroneopterin 3'-triphosphate => Dihydroneopterin phosphate. Reaction R04638. No gene is listed for this step.
Step 6: Dihydroneopterin phosphate => 7,8-Dihydroneopterin. Reaction R04621. No gene is listed for this step.
Step 7: 7,8-Dihydroneopterin => 6-(Hydroxymethyl)-7,8-dihydropterin. 7,8-Dihydroneopterin <=> Glycolaldehyde + 6-(Hydroxymethyl)-7,8-dihydropterin (R03504, EC 4.1.2.25). Catalysed by 7,8-dihydroneopterin aldolase/epimerase/oxygenase: SPISAL_00560.
Step 8: 6-(Hydroxymethyl)-7,8-dihydropterin => 6-Hydroxymethyl-7,8-dihydropterin diphosphate. ATP + 6-(Hydroxymethyl)-7,8-dihydropterin <=> AMP + 6-Hydroxymethyl-7,8-dihydropterin diphosphate (R03503, EC 2.7.6.3). Catalysed by 2-amino-4-hydroxy-6-hydroxymethyldihydropteridine diphosphokinase: SPISAL_02665, SPISAL_00565.
Step 9: From the product of step 7: 6-(Hydroxymethyl)-7,8-dihydropterin => Dihydropteroate. 6-(Hydroxymethyl)-7,8-dihydropterin + 4-Aminobenzoate <=> Dihydropteroate + H2O (R03066, EC 2.5.1.15). Catalysed by dihydropteroate synthase: SPISAL_03075.
Step 10: From the product of step 8: 6-Hydroxymethyl-7,8-dihydropterin diphosphate => Dihydropteroate. 6-Hydroxymethyl-7,8-dihydropterin diphosphate + 4-Aminobenzoate <=> Diphosphate + Dihydropteroate (R03067, EC 2.5.1.15). Catalysed by dihydropteroate synthase: SPISAL_03075.
Step 11: Dihydropteroate => Dihydrofolate. ATP + Dihydropteroate + L-Glutamate <=> ADP + Orthophosphate + Dihydrofolate (R02237, EC 6.3.2.12, 6.3.2.17). Catalysed by dihydrofolate synthase / folylpolyglutamate synthase: SPISAL_06440.
Step 12: Dihydrofolate <=> Tetrahydrofolate. Tetrahydrofolate + NAD+ <=> Dihydrofolate + NADH + H+ (R00936, EC 1.5.1.3). Catalysed by dihydrofolate reductase: SPISAL_08210; dihydromonapterin reductase / dihydrofolate reductase: SPISAL_03960. Alternatively: Tetrahydrofolate + NADP+ <=> Dihydrofolate + NADPH + H+ (R00939, EC 1.5.1.3). Catalysed by dihydrofolate reductase: SPISAL_08210; dihydromonapterin reductase / dihydrofolate reductase: SPISAL_03960.

[Further reactions]
  GTP => 2,5-Diamino-6-(5-phospho-D-ribosylamino)pyrimidin-4(3H)-one. GTP + 4 H2O <=> Formate + 2,5-Diamino-6-(5-phospho-D-ribosylamino)pyrimidin-4(3H)-one + 2 Orthophosphate (R00425, EC 3.5.4.25). Catalysed by GTP cyclohydrolase II: SPISAL_07980, SPISAL_06035; 3,4-dihydroxy 2-butanone 4-phosphate synthase / GTP cyclohydrolase II: SPISAL_02370.
  7-Cyano-7-carbaguanine => 7-Aminomethyl-7-carbaguanine. 7-Aminomethyl-7-carbaguanine + 2 NADP+ <=> 7-Cyano-7-carbaguanine + 2 NADPH + 2 H+ (R07605, EC 1.7.1.13). Catalysed by 7-cyano-7-deazaguanine reductase: SPISAL_05015.
  7,8-Dihydroneopterin 3'-triphosphate <=> 7,8-Dihydromonapterin 3'-triphosphate (R11082, EC 5.1.99.7). Catalysed by D-erythro-7,8-dihydroneopterin triphosphate epimerase: folX (SPISAL_08010).
  7,8-Dihydroneopterin => 7,8-Dihydroxanthopterin. 7,8-Dihydroneopterin + Oxygen <=> 7,8-Dihydroxanthopterin + Formate + Glycolaldehyde (R11037, EC 1.13.11.81). Catalysed by 7,8-dihydroneopterin aldolase/epimerase/oxygenase: SPISAL_00560.
  7,8-Dihydroneopterin <=> 7,8-Dihydromonapterin (R11073, EC 5.1.99.8). Catalysed by 7,8-dihydroneopterin aldolase/epimerase/oxygenase: SPISAL_00560.
  7,8-Dihydromonapterin => 5,6,7,8-Tetrahydromonapterin. 5,6,7,8-Tetrahydromonapterin + NADP+ <=> 7,8-Dihydromonapterin + NADPH + H+ (R11019, EC 1.5.1.50). Catalysed by dihydromonapterin reductase / dihydrofolate reductase: SPISAL_03960.
  Dihydrofolate <=> Folate. Dihydrofolate + NAD+ <=> Folate + NADH + H+ (R02235, EC 1.5.1.3). Catalysed by dihydrofolate reductase: SPISAL_08210.
  Folate => Tetrahydrofolate. Tetrahydrofolate + 2 NAD+ <=> Folate + 2 NADH + 2 H+ (R00937, EC 1.5.1.3). Catalysed by dihydrofolate reductase: SPISAL_08210.
  Tetrahydrofolate <=> THF-L-glutamate. ATP + Tetrahydrofolate + L-Glutamate <=> ADP + Orthophosphate + THF-L-glutamate (R00942, EC 6.3.2.17). Catalysed by dihydrofolate synthase / folylpolyglutamate synthase: SPISAL_06440.
  Folate => Tetrahydrofolate. Tetrahydrofolate + 2 NADP+ <=> Folate + 2 NADPH + 2 H+ (R00940, EC 1.5.1.3). Catalysed by dihydrofolate reductase: SPISAL_08210.
  Dihydrofolate <=> Folate. Dihydrofolate + NADP+ <=> Folate + NADPH + H+ (R02236, EC 1.5.1.3). Catalysed by dihydrofolate reductase: SPISAL_08210.
  4a-Hydroxytetrahydrobiopterin => Dihydrobiopterin. 4a-Hydroxytetrahydrobiopterin <=> Dihydrobiopterin + H2O (R04734, EC 4.2.1.96). Catalysed by 4a-hydroxytetrahydrobiopterin dehydratase: SPISAL_04215.
  7,8-Dihydrobiopterin => Tetrahydrobiopterin. Tetrahydrobiopterin + NADP+ <=> 7,8-Dihydrobiopterin + NADPH + H+ (R11765, EC 1.5.1.3). Catalysed by dihydrofolate reductase: SPISAL_08210.
  Chorismate => 4-Amino-4-deoxychorismate. Chorismate + L-Glutamine <=> 4-Amino-4-deoxychorismate + L-Glutamate (R01716, EC 2.6.1.85). Catalysed by para-aminobenzoate synthetase component I: SPISAL_02130.
  4-Amino-4-deoxychorismate => 4-Aminobenzoate. 4-Amino-4-deoxychorismate <=> 4-Aminobenzoate + Pyruvate (R05553, EC 4.1.3.38). Catalysed by 4-amino-4-deoxychorismate lyase: SPISAL_04050.
  THF-polyglutamate <=> THF-polyglutamate. ATP + THF-polyglutamate(n) + L-Glutamate <=> ADP + Orthophosphate + THF-polyglutamate(n+1) (R04241, EC 6.3.2.17). Catalysed by dihydrofolate synthase / folylpolyglutamate synthase: SPISAL_06440.

[Modules complete in this genome]
  Molybdenum cofactor biosynthesis, GTP => molybdenum cofactor (M00880)
